EMBL GEMs Defluviimonas alba cai42: Glycine, serine, alanine, and threonine metabolism
Organism: Defluviimonas alba cai42
3 reactions and 3 genes.
The model file names no subsystems; reactions are grouped by the subsystem or pathway that their identifiers have in BiGG, VMH, KEGG or MetaCyc, so a group may be only a fragment of its pathway.

1. HSDx, EC 1.1.1.3
   L-Homoserine + NAD+ ⇌ L-Aspartate 4-semialdehyde + H+ + NADH  (cytosol)
   Genes: WP_066814052.1

2. L-allo-Threonine Aldolase, EC 4.1.2.5
   L-Allo-threonine → Acetaldehyde + Glycine  (cytosol)
   Genes: WP_066810122.1 or WP_066815294.1

3. Threonine aldolase, EC 4.1.2.5
   L-Threonine → Acetaldehyde + Glycine  (cytosol)
   Genes: WP_066810122.1 or WP_066815294.1